Organism: Paracoccus alkanivorans. Proteins placed by automatic annotation (unreviewed entries).

Member: phosphatidylglycerol--prolipoprotein diacylglyceryl transferase (EC 2.5.1.145). Genes: lgt (C9E81_02685, A0A3M0N1T0)
  L-cysteinyl-[prolipoprotein] + a 1,2-diacyl-sn-glycero-3-phospho-(1'-sn-glycerol) = an S-1,2-diacyl-sn-glyceryl-L-cysteinyl-[prolipoprotein] + sn-glycerol 1-phosphate + H(+) [RHEA:56712]

Pathway: lipoprotein biosynthesis (diacylglyceryl transfer) (protein modification) in Paracoccus alkanivorans.
